Iron-sulfur cluster biosynthesis in Pseudomonas agarici

Class: Cofactor biosynthesis. Proteins placed by automatic annotation (unreviewed entries).

Member: cysteine desulfurase (EC 2.8.1.7). Genes: iscS (AWM79_17150, A0A0X1T4N7)
  (sulfur carrier)-H + L-cysteine = (sulfur carrier)-SH + L-alanine [RHEA:43892]
